Organism: Marchantia polymorpha
Source: MapMan bin assignment (PLAZA 5.0)

Genes assigned to this bin (1):
- Mapoly0015s0194

MapMan bin: RNA biosynthesis > RNA polymerase II-dependent transcription > transcription elongation > ELONGATOR transcription elongation complex > component ELP1
Identifier: 15.3.5.2.1
Parent bin: RNA biosynthesis > RNA polymerase II-dependent transcription > transcription elongation > ELONGATOR transcription elongation complex
